A KEGG organism pathway
Organism: Carnobacterium inhibens (Prokaryotes > Bacteria > Bacilli > Carnobacterium)
Genes are placed on KEGG's reference pathway by orthology. The organism may not use every step.

Reactions:
- Succinate semialdehyde => Succinate. Succinate semialdehyde + NAD+ + H2O <=> Succinate + NADH + H+ (R00713, EC 1.2.1.16). Catalysed by succinate-semialdehyde dehydrogenase / glutarate-semialdehyde dehydrogenase: gabD (Q783_11070).
- Succinate semialdehyde => Succinate. Succinate semialdehyde + NADP+ + H2O <=> Succinate + NADPH + H+ (R00714, EC 1.2.1.16, 1.2.1.79). Catalysed by succinate-semialdehyde dehydrogenase / glutarate-semialdehyde dehydrogenase: gabD.
- L-Glutamate <=> Ammonia + 2-Oxoglutarate. L-Glutamate + NADP+ + H2O <=> 2-Oxoglutarate + Ammonia + NADPH + H+ (R00248, EC 1.4.1.4). Catalysed by glutamate dehydrogenase (NADP+): Q783_04105.
- L-Glutamate => L-Glutamine. ATP + L-Glutamate + Ammonia <=> ADP + Orthophosphate + L-Glutamine (R00253, EC 6.3.1.2). Catalysed by glutamine synthetase: Q783_05945, Q783_05955.
- L-Glutamine => Ammonia + L-Glutamate. L-Glutamine + H2O <=> L-Glutamate + Ammonia (R00256, EC 3.5.1.2, 6.3.5.5). Catalysed by carbamoyl-phosphate synthase large subunit: Q783_05545; carbamoyl-phosphate synthase small subunit: Q783_05540; phosphoribosylformylglycinamidine synthase subunit PurQ / glutaminase: Q783_10700.
- L-Glutamine => Carbamoyl phosphate. 2 ATP + L-Glutamine + HCO3- + H2O <=> 2 ADP + Orthophosphate + L-Glutamate + Carbamoyl phosphate (R00575, EC 6.3.5.5). Catalysed by carbamoyl-phosphate synthase large subunit: Q783_05545; carbamoyl-phosphate synthase small subunit: Q783_05540.
- L-Glutamine => D-Glucosamine 6-phosphate. L-Glutamine + D-Fructose 6-phosphate <=> L-Glutamate + D-Glucosamine 6-phosphate (R00768, EC 2.6.1.16). Catalysed by glutamine---fructose-6-phosphate transaminase (isomerizing): Q783_06600.
- L-Glutamine => 5-Phosphoribosylamine. 5-Phosphoribosylamine + Diphosphate + L-Glutamate <=> L-Glutamine + 5-Phospho-alpha-D-ribose 1-diphosphate + H2O (R01072, EC 2.4.2.14). Catalysed by amidophosphoribosyltransferase: Q783_10690.
- Pyruvate => L-Alanine. L-Alanine + NAD+ + H2O <=> Pyruvate + Ammonia + NADH + H+ (R00396, EC 1.4.1.1). Catalysed by alanine dehydrogenase: Q783_01675.
- L-Asparagine => L-Aspartate. L-Asparagine + H2O <=> L-Aspartate + Ammonia (R00485, EC 3.5.1.1). Catalysed by L-asparaginase: Q783_08680.
- L-Aspartate => Fumarate. L-Aspartate <=> Fumarate + Ammonia (R00490, EC 4.3.1.1). Catalysed by aspartate ammonia-lyase: Q783_00935.
- L-Aspartate => N6-(1,2-Dicarboxyethyl)-AMP. GTP + IMP + L-Aspartate <=> GDP + Orthophosphate + N6-(1,2-Dicarboxyethyl)-AMP (R01135, EC 6.3.4.4). Catalysed by adenylosuccinate synthase: Q783_00070.
- N6-(1,2-Dicarboxyethyl)-AMP => Fumarate. N6-(1,2-Dicarboxyethyl)-AMP <=> Fumarate + AMP (R01083, EC 4.3.2.2). Catalysed by adenylosuccinate lyase: Q783_07445.
- L-Aspartate => N-Carbamoyl-L-aspartate. Carbamoyl phosphate + L-Aspartate <=> Orthophosphate + N-Carbamoyl-L-aspartate (R01397, EC 2.1.3.2). Catalysed by aspartate carbamoyltransferase catalytic subunit: Q783_05530.
- L-Aspartate => N-(L-Arginino)succinate. ATP + L-Citrulline + L-Aspartate <=> AMP + Diphosphate + N-(L-Arginino)succinate (R01954, EC 6.3.4.5). Catalysed by argininosuccinate synthase: Q783_04980.
- N-(L-Arginino)succinate => Fumarate. N-(L-Arginino)succinate <=> Fumarate + L-Arginine (R01086, EC 4.3.2.1). Catalysed by argininosuccinate lyase: Q783_04985.

Name of this pathway: Alanine, aspartate and glutamate metabolism - Carnobacterium inhibens
KEGG pathway caw00250
Class: Metabolism > Amino acid metabolism
